Organism: Klebsiella aerogenes KCTC 2190. Proteins placed by automatic annotation (unreviewed entries).

Other members. Genes: EAE_02220 (A0A0H3FKQ1), EAE_15490 (A0A0H3FTU2)

Pathway: sucrose metabolism (glycan biosynthesis) in Klebsiella aerogenes KCTC 2190.
